Gut microbiome atlas model msp_1206: Alanine, aspartate and glutamate metabolism
Organism: unclassified Clostridiales 2 (metagenomic species pangenome msp_1206)
12 reactions.
The model file names no subsystems; reactions are grouped by the subsystem or pathway that their identifiers have in BiGG, VMH, KEGG or MetaCyc, so a group may be only a fragment of its pathway.

1. L-Glutamate:NADP+ oxidoreductase (deaminating) (rxn00184), EC 1.4.1.3, 1.4.1.4
   NADPH + NH3 + 2-Oxoglutarate + H+ → H2O + NADP + L-Glutamate  (cytosol)

2. L-Glutamate:ammonia ligase (ADP-forming) (rxn00187), EC 6.3.1.2
   ATP + NH3 + L-Glutamate → ADP + Phosphate + L-Glutamine + H+  (cytosol)

3. L-Glutamate:NADP+ oxidoreductase (transaminating) (rxn00085), EC 1.4.1.13
   NADPH + 2-Oxoglutarate + L-Glutamine + H+ → NADP + 2 L-Glutamate  (cytosol)

4. L-Glutamate 1-carboxy-lyase (rxn00194), EC 4.1.1.15, 4.1.1.19
   L-Glutamate + H+ → CO2 + GABA  (cytosol)

5. 4-Aminobutanoate:2-oxoglutarate aminotransferase (rxn01204), EC 2.6.1.19
   2-Oxoglutarate + GABA ⇌ L-Glutamate + 4-Oxobutanoate  (cytosol)

6. L-Aspartate:2-oxoglutarate aminotransferase (rxn00260), EC 2.6.1.1
   2-Oxoglutarate + L-Aspartate ⇌ L-Glutamate + Oxaloacetate  (cytosol)

7. L-Glutamine amidohydrolase (rxn00189), EC 3.5.1.2, 3.5.1.38, 6.3.5.5
   H2O + L-Glutamine → NH3 + L-Glutamate  (cytosol)

8. L-aspartate:L-glutamine amido-ligase (AMP-forming) (rxn00416), EC 6.3.5.4
   H2O + ATP + L-Aspartate + L-Glutamine → PPi + AMP + L-Glutamate + L-Asparagine  (cytosol)

9. L-Asparagine amidohydrolase (rxn00342), EC 3.5.1.1, 3.5.1.38
   H2O + L-Asparagine → NH3 + L-Aspartate  (cytosol)

10. L-Aspartate racemase (rxn00348), EC 5.1.1.13
   L-Aspartate ⇌ D-Aspartate  (cytosol)

11. L-Citrulline:L-aspartate ligase (AMP-forming) (rxn01434), EC 6.3.4.5
   ATP + L-Aspartate + Citrulline ⇌ PPi + AMP + L-Argininosuccinate  (cytosol)

12. L-Glutamine:D-fructose-6-phosphate aminotransferase (hexose (rxn00555), EC 2.6.1.16
   L-Glutamine + D-fructose-6-phosphate → L-Glutamate + D-Glucosamine phosphate  (cytosol)